Organism: Mesobaculum littorinae. Proteins placed by automatic annotation (unreviewed entries).

Sub-pathway: 7,8-dihydrofolate from 2-amino-4-hydroxy-6-hydroxymethyl-7,8-dihydropteridine diphosphate and 4-aminobenzoate
Step 1 of 2: dihydropteroate synthase (EC 2.5.1.15). Genes: folP (EKE94_07605, A0A438AJH7)
  (7,8-dihydropterin-6-yl)methyl diphosphate + 4-aminobenzoate = 7,8-dihydropteroate + diphosphate [RHEA:19949]
Step 2 of 2: tetrahydrofolate synthase (EC 6.3.2.17); dihydrofolate synthase (EC 6.3.2.12). Genes: EKE94_11345 (A0A438AH66)
  (6S)-5,6,7,8-tetrahydrofolyl-(gamma-L-Glu)(n) + L-glutamate + ATP = (6S)-5,6,7,8-tetrahydrofolyl-(gamma-L-Glu)(n+1) + ADP + phosphate + H(+) [RHEA:10580]
  7,8-dihydropteroate + L-glutamate + ATP = 7,8-dihydrofolate + ADP + phosphate + H(+) [RHEA:23584]
  10-formyltetrahydrofolyl-(gamma-L-Glu)(n) + L-glutamate + ATP = 10-formyltetrahydrofolyl-(gamma-L-Glu)(n+1) + ADP + phosphate + H(+) [RHEA:51904]
  (6R)-5,10-methylenetetrahydrofolyl-(gamma-L-Glu)(n) + L-glutamate + ATP = (6R)-5,10-methylenetetrahydrofolyl-(gamma-L-Glu)(n+1) + ADP + phosphate + H(+) [RHEA:51912]

Not placed at a step:
Other members. Genes: folK (EKE94_13170, A0A438AG51)

Pathway: tetrahydrofolate biosynthesis (cofactor biosynthesis) in Mesobaculum littorinae.
